A KEGG organism pathway
Organism: Wenzhouxiangella sp. AB-CW3 (Prokaryotes > Bacteria > other Gammaproteobacteria > Wenzhouxiangella)
The steps and any description are KEGG's general ones. This genome's genes are matched to them by orthology.

[Reaction sequence 1 (genes listed for only part of it)]
1. Malonyl-[acyl-carrier protein] => Malonyl-[acp] methyl ester. Reaction R09543. No gene is listed for this step.
2. Malonyl-[acp] methyl ester => 3-Ketoglutaryl-[acp] methyl ester. Malonyl-[acp] methyl ester + Malonyl-[acyl-carrier protein] <=> 3-Ketoglutaryl-[acp] methyl ester + CO2 + Acyl-carrier protein (R10115, EC 2.3.1.179, 2.3.1.41). Catalysed by 3-oxoacyl-[acyl-carrier-protein] synthase I: fabB (IC757_15865); 3-oxoacyl-[acyl-carrier-protein] synthase II: fabF (IC757_07850).
3. 3-Ketoglutaryl-[acp] methyl ester => 3-Hydroxyglutaryl-[acp] methyl ester. 3-Ketoglutaryl-[acp] methyl ester + NADPH + H+ <=> 3-Hydroxyglutaryl-[acp] methyl ester + NADP+ (R10116, EC 1.1.1.100). Catalysed by 3-oxoacyl-[acyl-carrier protein] reductase: IC757_01600, fabG (IC757_07840).
4. 3-Hydroxyglutaryl-[acp] methyl ester => Enoylglutaryl-[acp] methyl ester. 3-Hydroxyglutaryl-[acp] methyl ester <=> Enoylglutaryl-[acp] methyl ester + H2O (R10117, EC 4.2.1.59). Catalysed by 3-hydroxyacyl-[acyl-carrier-protein] dehydratase: fabZ (IC757_02200).
5. Enoylglutaryl-[acp] methyl ester => Glutaryl-[acp] methyl ester. Enoylglutaryl-[acp] methyl ester + NADPH + H+ <=> Glutaryl-[acp] methyl ester + NADP+ (R10118, EC 1.3.1.10). Catalysed by enoyl-[acyl-carrier protein] reductase I: IC757_10690.
6. Glutaryl-[acp] methyl ester => 3-Ketopimeloyl-[acp] methyl ester. Glutaryl-[acp] methyl ester + Malonyl-[acyl-carrier protein] <=> 3-Ketopimeloyl-[acp] methyl ester + CO2 + Acyl-carrier protein (R10119, EC 2.3.1.179, 2.3.1.41). Catalysed by 3-oxoacyl-[acyl-carrier-protein] synthase I: fabB; 3-oxoacyl-[acyl-carrier-protein] synthase II: fabF.
7. 3-Ketopimeloyl-[acp] methyl ester => 3-Hydroxypimeloyl-[acp] methyl ester. 3-Ketopimeloyl-[acp] methyl ester + NADPH + H+ <=> 3-Hydroxypimeloyl-[acp] methyl ester + NADP+ (R10120, EC 1.1.1.100). Catalysed by 3-oxoacyl-[acyl-carrier protein] reductase: IC757_01600, fabG.
8. 3-Hydroxypimeloyl-[acp] methyl ester => Enoylpimeloyl-[acp] methyl ester. 3-Hydroxypimeloyl-[acp] methyl ester <=> Enoylpimeloyl-[acp] methyl ester + H2O (R10121, EC 4.2.1.59). Catalysed by 3-hydroxyacyl-[acyl-carrier-protein] dehydratase: fabZ.
9. Enoylpimeloyl-[acp] methyl ester => Pimeloyl-[acyl-carrier protein] methyl ester. Enoylpimeloyl-[acp] methyl ester + NADPH + H+ <=> Pimeloyl-[acyl-carrier protein] methyl ester + NADP+ (R10122, EC 1.3.1.10). Catalysed by enoyl-[acyl-carrier protein] reductase I: IC757_10690.
10. Pimeloyl-[acyl-carrier protein] methyl ester => Pimeloyl-[acyl-carrier protein]. Reaction R09725. No gene is listed for this step.

[Further reactions]
* Dethiobiotin => Biotin. Dethiobiotin + Sulfur donor + 2 S-Adenosyl-L-methionine + 2 e- + 2 H+ <=> Biotin + 2 L-Methionine + 2 5'-Deoxyadenosine (R01078, EC 2.8.1.6). Catalysed by biotin synthase: bioB (IC757_13125).
* Biotin => Biotinyl-5'-AMP. ATP + Biotin <=> Diphosphate + Biotinyl-5'-AMP (R01074, EC 6.3.4.15). Catalysed by BirA family transcriptional regulator, biotin operon repressor / biotin---[acetyl-CoA-carboxylase] ligase: IC757_01720.
* Biotinyl-5'-AMP => Holo-[carboxylase]. Biotinyl-5'-AMP + Apo-[carboxylase] <=> AMP + Holo-[carboxylase] (R05145, EC 6.3.4.15). Catalysed by BirA family transcriptional regulator, biotin operon repressor / biotin---[acetyl-CoA-carboxylase] ligase: IC757_01720.

Name of this pathway: Biotin metabolism - Wenzhouxiangella sp. AB-CW3
KEGG pathway wez00780
Class: Metabolism > Metabolism of cofactors and vitamins
